A KEGG organism pathway
Organism: Sulfitobacter indolifex (Prokaryotes > Bacteria > Alphaproteobacteria > Sulfitobacter)
The steps and any description are KEGG's general ones. This genome's genes are matched to them by orthology.

## Reaction sequence 1 (genes listed for only part of it)
1) Pyruvate => (R)-2-Methylmalate. Reaction R07399. No gene is listed for this step.
2) (R)-2-Methylmalate <=> 2-Methylmaleate. (R)-2-Methylmalate <=> 2-Methylmaleate + H2O (R03896, EC 4.2.1.35). Catalysed by 3-isopropylmalate/(R)-2-methylmalate dehydratase large subunit: leuC (DSM14862_00312); 3-isopropylmalate/(R)-2-methylmalate dehydratase small subunit: leuD1 (DSM14862_00310).
3) 2-Methylmaleate <=> D-erythro-3-Methylmalate. 2-Methylmaleate + H2O <=> D-erythro-3-Methylmalate (R03898, EC 4.2.1.35). Catalysed by 3-isopropylmalate/(R)-2-methylmalate dehydratase large subunit: leuC; 3-isopropylmalate/(R)-2-methylmalate dehydratase small subunit: leuD1.
4) D-erythro-3-Methylmalate <=> 2-Oxobutanoate. 2-Oxobutanoate + CO2 + NADH + H+ <=> D-erythro-3-Methylmalate + NAD+ (R00994, EC 1.1.1.85). Catalysed by 3-isopropylmalate dehydrogenase: leuB (DSM14862_00307).

## Further reactions
Pyruvate => (S)-2-Acetolactate. (S)-2-Acetolactate + CO2 <=> 2 Pyruvate (R00226, EC 2.2.1.6). Catalysed by acetolactate synthase I/II/III large subunit: ilvI (DSM14862_01252), ilvX (DSM14862_02609), aruI (DSM14862_02674), ilvB (DSM14862_03785), ilvG (DSM14862_03985); acetolactate synthase I/III small subunit: ilvH (DSM14862_01251).
Propanoyl-CoA + Glyoxylate <=> L-erythro-3-Methylmalyl-CoA (R00934, EC 4.1.3.24). Catalysed by malyl-CoA/(S)-citramalyl-CoA lyase: mcl1 (DSM14862_03056).
L-erythro-3-Methylmalyl-CoA <=> 2-Methylfumaryl-CoA. L-erythro-3-Methylmalyl-CoA <=> 2-Methylfumaryl-CoA + H2O (R05076, EC 4.2.1.148). Catalysed by 2-methylfumaryl-CoA hydratase: mch (DSM14862_02489).
Itaconate <=> Itaconyl-CoA. ATP + Itaconate + CoA <=> ADP + Orthophosphate + Itaconyl-CoA (R02404, EC 6.2.1.5). Catalysed by succinyl-CoA synthetase alpha subunit: sucD (DSM14862_02494); succinyl-CoA synthetase beta subunit: sucC (DSM14862_02490).
(3S)-Citramalyl-CoA <=> Pyruvate. (3S)-Citramalyl-CoA <=> Acetyl-CoA + Pyruvate (R00237, EC 4.1.3.25). Catalysed by malyl-CoA/(S)-citramalyl-CoA lyase: mcl1.

Name of this pathway: C5-Branched dibasic acid metabolism - Sulfitobacter indolifex
KEGG pathway sinl00660
Class: Metabolism > Carbohydrate metabolism
